MapMan bin: Phytohormone action > signalling peptides > NCRP (non-cysteine-rich-peptide) category
Species: Solanum lycopersicum
Database: MapMan bin assignment (MapMan store resource 539)
Identifier: 11.10.1
Parent bin: Phytohormone action > signalling peptides
Child terms with annotated genes: Phytohormone action > signalling peptides > NCRP (non-cysteine-rich-peptide) category > PIP/PIPL-peptide activity (5); Phytohormone action > signalling peptides > NCRP (non-cysteine-rich-peptide) category > CLE-peptide activity (11); Phytohormone action > signalling peptides > NCRP (non-cysteine-rich-peptide) category > IMA/FEP-peptide activity (7); Phytohormone action > signalling peptides > NCRP (non-cysteine-rich-peptide) category > PNP-peptide activity (5); Phytohormone action > signalling peptides > NCRP (non-cysteine-rich-peptide) category > PSY-peptide activity (8); Phytohormone action > signalling peptides > NCRP (non-cysteine-rich-peptide) category > phytosulfokine activity (9); Phytohormone action > signalling peptides > NCRP (non-cysteine-rich-peptide) category > CEP-peptide activity (6); Phytohormone action > signalling peptides > NCRP (non-cysteine-rich-peptide) category > CIF-peptide activity (5); Phytohormone action > signalling peptides > NCRP (non-cysteine-rich-peptide) category > IDL-peptide activity (7); Phytohormone action > signalling peptides > NCRP (non-cysteine-rich-peptide) category > DVL/ROT-peptide activity (3); Phytohormone action > signalling peptides > NCRP (non-cysteine-rich-peptide) category > TDL-peptide activity (7); Phytohormone action > signalling peptides > NCRP (non-cysteine-rich-peptide) category > GLV/RGF/CLEL-peptide activity (16); Phytohormone action > signalling peptides > NCRP (non-cysteine-rich-peptide) category > CLE-TDIF-peptide activity (3)

Phytohormone action > signalling peptides > NCRP (non-cysteine-rich-peptide) category > PIP/PIPL-peptide activity (5):
- Solyc02g092890
- Solyc04g076730
- Solyc01g107570
- Solyc02g087020
- LOC104646212 (uncharacterized LOC104646212)

Phytohormone action > signalling peptides > NCRP (non-cysteine-rich-peptide) category > CLE-peptide activity (11):
- Solyc01g014100
- Solyc05g006610
- CLV3 (protein CLAVATA 3-like)
- Solyc03g025960
- Solyc07g062670
- Solyc05g009915
- Solyc02g087470
- Solyc01g098890
- Solyc07g053370
- Solyc02g067550
- Solyc01g011105

Phytohormone action > signalling peptides > NCRP (non-cysteine-rich-peptide) category > IMA/FEP-peptide activity (7):
Solyc07g044900, Solyc12g006730, Solyc12g006740, Solyc12g006750, Solyc12g006760, Solyc12g006770, Solyc12g006780

Phytohormone action > signalling peptides > NCRP (non-cysteine-rich-peptide) category > PNP-peptide activity (5):
- LOC101244398 (EG45-like domain containing protein)
- LOC101246704 (leucine-rich repeat receptor-like protein kinase PXC2)
- LOC101262461 (DNA damage-repair/toleration protein DRT100)
- Solyc07g006390
- Solyc08g061060

Phytohormone action > signalling peptides > NCRP (non-cysteine-rich-peptide) category > PSY-peptide activity (8):
Solyc12g062690, Solyc03g115950, Solyc08g082780, Solyc03g098750, Solyc07g150120, LOC101263194, Solyc06g082020, Solyc06g052020

Phytohormone action > signalling peptides > NCRP (non-cysteine-rich-peptide) category > phytosulfokine activity (9):
PSK3, LOC101262762, PSK2, Solyc07g063000, Solyc06g074540, PSK4, Solyc01g106830, Solyc01g008140, Solyc04g077580

Phytohormone action > signalling peptides > NCRP (non-cysteine-rich-peptide) category > CEP-peptide activity (6):
- LOC101249107 (uncharacterized LOC101249107)
- LOC101250763 (receptor protein-tyrosine kinase CEPR2)
- LOC101253498 (receptor protein-tyrosine kinase CEPR2-like)
- Solyc02g090590
- Solyc03g044530
- Solyc07g062360

Phytohormone action > signalling peptides > NCRP (non-cysteine-rich-peptide) category > CIF-peptide activity (5):
LOC101246971, LOC101257057, Solyc04g078010, Solyc04g081040, Solyc12g088410

Phytohormone action > signalling peptides > NCRP (non-cysteine-rich-peptide) category > IDL-peptide activity (7):
LOC101248440 LOC101249298 LOC101253604 LOC101255270 LOC101263076 Solyc05g010000 Solyc07g044890

Phytohormone action > signalling peptides > NCRP (non-cysteine-rich-peptide) category > DVL/ROT-peptide activity (3):
LOC104645948, Solyc06g005610, Solyc06g076320

Phytohormone action > signalling peptides > NCRP (non-cysteine-rich-peptide) category > TDL-peptide activity (7):
Solyc11g012645 LOC101247164 Solyc03g026040 Solyc07g006745 Solyc11g005845 Solyc11g006850 LOC101268557

Phytohormone action > signalling peptides > NCRP (non-cysteine-rich-peptide) category > GLV/RGF/CLEL-peptide activity (16):
LOC101244788 LOC101249416 LOC101252313 LOC101253390 LOC101255277 LOC101259524 LOC101262905 LOC101266628 LOC101267937 LOC104647317 Solyc03g093075 Solyc04g005240 Solyc04g051420 Solyc05g050883 Solyc06g069350 Solyc09g061940

Phytohormone action > signalling peptides > NCRP (non-cysteine-rich-peptide) category > CLE-TDIF-peptide activity (3):
- Solyc09g091810
- Solyc05g053630
- Solyc09g061410
